Pyridoxal 5'-phosphate biosynthesis in Actinomadura craniellae

Class: Cofactor biosynthesis. Proteins placed by automatic annotation (unreviewed entries).

Member: pyridoxal 5'-phosphate synthase (glutamine hydrolyzing) (EC 4.3.3.6). Genes: pdxS (DPM19_03400, A0A365HE65)
  aldehydo-D-ribose 5-phosphate + D-glyceraldehyde 3-phosphate + L-glutamine = pyridoxal 5'-phosphate + L-glutamate + phosphate + 3 H2O + H(+) [RHEA:31507]
Member: pyridoxal 5'-phosphate synthase (glutamine hydrolyzing) (EC 4.3.3.6); glutaminase (EC 3.5.1.2). Genes: pdxT (DPM19_03410, A0A365HDW8)
  aldehydo-D-ribose 5-phosphate + D-glyceraldehyde 3-phosphate + L-glutamine = pyridoxal 5'-phosphate + L-glutamate + phosphate + 3 H2O + H(+) [RHEA:31507]
  L-glutamine + H2O = L-glutamate + NH4(+) [RHEA:15889]
